Protein lipoylation via endogenous pathway in Mustela putorius furo

Class: Protein modification. Proteins placed by automatic annotation (unreviewed entries).

Sub-pathway: protein N(6)-(lipoyl)lysine from octanoyl-[acyl-carrier-protein]
Step 1 of 2: lipoyl(octanoyl) transferase (EC 2.3.1.181). Genes: G9K8A5, LIPT2 (M3YD23)
  octanoyl-[ACP] + L-lysyl-[protein] = N(6)-octanoyl-L-lysyl-[protein] + holo-[ACP] + H(+) [RHEA:17665]
